One subsystem of EMBL GEMs Actinotignum schaalii CCUG 27420, a genome-scale metabolic model of Actinotignum schaalii CCUG 27420: 6 reactions and 3 genes.
The model file names no subsystems; reactions are grouped by the subsystem or pathway that their identifiers have in BiGG, VMH, KEGG or MetaCyc, so a group may be only a fragment of its pathway.

1. Mevalonate kinase  atp, EC 2.7.1.36
   ATP + R Mevalonate → ADP + H+ + R 5 Phosphomevalonate  (cytosol)
   Genes: mvk

2. Phosphomevalonate kinase, EC 2.7.4.2
   ATP + R 5 Phosphomevalonate → ADP + R 5 Diphosphomevalonate  (cytosol)
   Genes: FB03_RS00085

3. Diphosphomevalonate decarboxylase, EC 4.1.1.33
   ATP + R 5 Diphosphomevalonate → ADP + CO2 + Isopentenyl diphosphate + Phosphate  (cytosol)
   Genes: mvaD

4. Mevalonate kinase  ctp, EC 2.7.1.36
   CTP + R Mevalonate → CDP + H+ + R 5 Phosphomevalonate  (cytosol)
   Genes: mvk

5. Mevalonate kinase  gtp, EC 2.7.1.36
   GTP + R Mevalonate → GDP + H+ + R 5 Phosphomevalonate  (cytosol)
   Genes: mvk

6. Mevalonate kinase  utp, EC 2.7.1.36
   UTP + R Mevalonate → H+ + UDP + R 5 Phosphomevalonate  (cytosol)
   Genes: mvk

Subsystem: Sterol Biosynthesis